L-leucine biosynthesis in Atopobium deltae

Class: Amino-acid biosynthesis. Proteins placed by automatic annotation (unreviewed entries).

Sub-pathway: L-leucine from 3-methyl-2-oxobutanoate
Step 4 of 4: branched-chain-amino-acid transaminase (EC 2.6.1.42). Genes: HMPREF3192_01278 (A0A133XQE8)
  L-isoleucine + 2-oxoglutarate = (S)-3-methyl-2-oxopentanoate + L-glutamate [RHEA:24801]
  L-valine + 2-oxoglutarate = 3-methyl-2-oxobutanoate + L-glutamate [RHEA:24813]
  L-leucine + 2-oxoglutarate = 4-methyl-2-oxopentanoate + L-glutamate [RHEA:18321]
